Organism: Natrialba asiatica DSM 12278. Proteins placed by automatic annotation (unreviewed entries).

Sub-pathway: heme O from protoheme
Step 1 of 1: heme o synthase (EC 2.5.1.141). Genes: ctaB (C481_13444, M0APL2)
  heme b + (2E,6E)-farnesyl diphosphate + H2O = Fe(II)-heme o + diphosphate [RHEA:28070]

Pathway: heme O biosynthesis (porphyrin-containing compound metabolism) in Natrialba asiatica DSM 12278.
